Protein biosynthesis > organelle machinery > mitochondrial ribosome biogenesis > small ribosomal subunit proteome > component mS81
Zea mays, MapMan bin assignment (MapMan store resource 537)

Identifier: 17.6.1.3.31
Parent bin: Protein biosynthesis > organelle machinery > mitochondrial ribosome biogenesis > small ribosomal subunit proteome

Genes assigned to this bin (2):
- LOC100303930 (uncharacterized LOC100303930)
- LOC100193771 (uncharacterized LOC100193771)
